L-phenylalanine biosynthesis in Janthinobacterium violaceinigrum

Class: Amino-acid biosynthesis. Proteins placed by automatic annotation (unreviewed entries).

Sub-pathway: phenylpyruvate from prephenate
Step 1 of 1: prephenate dehydratase (EC 4.2.1.51); chorismate mutase (EC 5.4.99.5). Genes: pheA (GCN75_20290, A0A6I1HWQ6)
  prephenate + H(+) = 3-phenylpyruvate + CO2 + H2O [RHEA:21648]
  chorismate = prephenate [RHEA:13897]
